Organism: Zea mays B97
Source: MaizeGDB_E2P2_B97 E2P2 pathway table (computationally predicted pathway/genome database)

Reactions in order:
1. H+ + AMP + H2O => IMP + ammonium (EC 3.5.4.17, 3.5.4.6)
   no enzyme is linked to this step in the database
2. IMP + H2O + NAD+ <=> XMP + NADH + H+ (EC 1.1.1.205)
   enzyme: IMP dehydrogenase, encoded by Zm00018ab059630, Zm00018ab061980, Zm00018ab091410, Zm00018ab198650, Zm00018ab222110
3. XMP + H2O => xanthosine + phosphate (EC 3.1.3.5)
   enzyme: 5'-nucleotidase, encoded by Zm00018ab061530, Zm00018ab160330, Zm00018ab227030, Zm00018ab317130, Zm00018ab328610, Zm00018ab349840, Zm00018ab379030
4. xanthosine + H2O => D-ribofuranose + xanthine (EC 3.2.2.1)
   enzyme: purine nucleosidase, encoded by Zm00018ab098700
5. IMP + H2O => inosine + phosphate (EC 3.1.3.99, 3.1.3.5)
   no enzyme is linked to this step in the database
   follows step 1
6. inosine + H2O => D-ribofuranose + hypoxanthine (EC 3.2.2.2)
   enzyme: inosine nucleosidase, encoded by Zm00018ab131260, Zm00018ab140790, Zm00018ab171000, Zm00018ab349960, Zm00018ab350820, Zm00018ab367120
7. hypoxanthine + NAD+ + H2O => xanthine + NADH + H+ (EC 1.17.1.4)
   no enzyme is linked to this step in the database
8. xanthine + NAD+ + H2O <=> urate + NADH + H+ (EC 1.17.1.4)
   enzyme: xanthine dehydrogenase, encoded by Zm00018ab003430, Zm00018ab022010, Zm00018ab042280, Zm00018ab047550, Zm00018ab251230
   follows step 4

Genes (24): Zm00018ab059630, Zm00018ab061980, Zm00018ab091410, Zm00018ab198650, Zm00018ab222110, Zm00018ab061530, Zm00018ab160330, Zm00018ab227030, Zm00018ab317130, Zm00018ab328610, Zm00018ab349840, Zm00018ab379030, Zm00018ab098700, Zm00018ab131260, Zm00018ab140790, Zm00018ab171000, Zm00018ab349960, Zm00018ab350820, Zm00018ab367120, Zm00018ab003430, Zm00018ab022010, Zm00018ab042280, Zm00018ab047550, Zm00018ab251230

Pathway name: adenosine nucleotides degradation I

Identifier: PWY-6596
Synonyms: purine nucleotide catabolism
Pathway class: Adenosine Nucleotide Degradation
Evidence in the reference record: computational

Summary (from the reference record of this pathway):
General Background The distinction between nucleoside degradation and salvage is not always straight forward. A general rule is that degradation pathways start with the nucleotide forms and convert them to simpler forms, eventually leading to complete mineralization, while salvage pathways start with either the nucleoside or the free base form, and convert those to the nucleotide forms. Nucleotide recycling is achieved by a combination of both types - a nucleotide is partially degraded via a degradation pathway, but the products are shuttled into a salvage pathway rather then towrds complete mineralization. About This Pathway In most plants, purine nucleotides are completely degraded to CO2 and ammonia via the ureides S-allantoin and allantoate. This degradation proceeds via the intermediates xanthine and urate. The initial step of AMP degradation is the conversion of AMP to IMP, which is converted to xanthine in two alternative routes, via xanthosine or hypoxanthine. The product of this pathway, urate, is converted to to S-allantoin as described in urate degradation to allantoin. The plant pathway is very similar to that found in mammals. However, mammals do not have the enzyme guanosine deaminase (EC 3.5.4.15) [PMID 14725335] (see purine nucleotides degradation II (aerobic)).
